GDP-L-fucose biosynthesis via de novo pathway in Shinella granuli

Class: Nucleotide-sugar biosynthesis. Proteins placed by automatic annotation (unreviewed entries).

Sub-pathway: GDP-L-fucose from GDP-alpha-D-mannose
Step 2 of 2: GDP-L-fucose synthase (EC 1.1.1.271). Genes: fcl (EV665_1169, A0A4R2CGC6), fcl (EV665_109113, A0A4R2CQS5), fcl (EV665_101182, A0A4R2D235)
  GDP-beta-L-fucose + NADP(+) = GDP-4-dehydro-alpha-D-rhamnose + NADPH + H(+) [RHEA:18885]
